Organism: Pelagibacterium lacus. Proteins placed by automatic annotation (unreviewed entries).

Sub-pathway: sn-glycerol 3-phosphate from glycerol
Step 1 of 1: glycerol kinase (EC 2.7.1.30). Genes: glpK (DVH29_13840, A0A369W2A6)
  glycerol + ATP = sn-glycerol 3-phosphate + ADP + H(+) [RHEA:21644]

Pathway: glycerol degradation via glycerol kinase pathway (polyol metabolism) in Pelagibacterium lacus.
